Organism: Roseobacter cerasinus. Proteins placed by automatic annotation (unreviewed entries).

Member: lipid IVA 3-deoxy-D-manno-octulosonic acid transferase (EC 2.4.99.12). Genes: So717_09540 (A0A640VQ36), kdtA (So717_30330, A0A640VV42)
  lipid IVA (E. coli) + CMP-3-deoxy-beta-D-manno-octulosonate = alpha-Kdo-(2->6)-lipid IVA (E. coli) + CMP + H(+) [RHEA:28066]

Pathway: LPS core biosynthesis (bacterial outer membrane biogenesis) in Roseobacter cerasinus.
